Lipoprotein biosynthesis (signal peptide cleavage) in Phocaeicola coprocola

Class: Protein modification. Proteins placed by automatic annotation (unreviewed entries).

Other members. Genes: lspA (DWY20_02915, A0A412GVX5)
